Isoleucine, leucine, valine biosynthesis in Alkaliphilus metalliredigens QYMF

Genome GCF_000016985.1 (Clostridia); 10 of 11 orthologous groups present.

- IlvA, Threonine deaminase (COG1171; EC 4.3.1.19): AMET_RS02715 (WP_011971675.1, 317 aa), AMET_RS16725 (WP_012064495.1, 414 aa)
  L-threonine = 2-oxobutanoate + NH4(+)
- IlvB, Acetolactate synthase large subunit (COG0028; EC 2.2.1.6): AMET_RS16705 (WP_012064491.1, 554 aa), AMET_RS16795 (WP_041721793.1, 570 aa), AMET_RS25445 (WP_157047121.1, 51 aa)
  2 pyruvate + H(+) = (2S)-2-acetolactate + CO2
- IlvH, Acetolactate synthase small subunit (COG0440; EC 2.2.1.6): AMET_RS16720 (WP_012064494.1, 159 aa), AMET_RS16800 (WP_012064510.1, 100 aa)
  2 pyruvate + H(+) = (2S)-2-acetolactate + CO2
- IlvC, Ketol-acid reductoisomerase (COG0059; EC 1.1.1.86): AMET_RS16715 (WP_012064493.1, 333 aa)
  (1) (2R)-2,3-dihydroxy-3-methylbutanoate + NADP(+) = (2S)-2-acetolactate + NADPH + H(+). (2) (2R,3R)-2,3-dihydroxy-3-methylpentanoate + NADP(+) = (S)-2-ethyl-2-hydroxy-3-oxobutanoate + NADPH + H(+)
- IlvD, Dihydroxyacid dehydratase (COG0129; EC 4.2.1.9): AMET_RS02525 (WP_011971637.1, 574 aa), AMET_RS06255 (WP_012062515.1, 572 aa), AMET_RS16710 (WP_012064492.1, 552 aa), AMET_RS17360 (WP_012064623.1, 554 aa)
  (2R)-2,3-dihydroxy-3-methylbutanoate = 3-methyl-2-oxobutanoate + H2O
- LeuA, Isopropylmalate synthase (COG0119; EC 2.3.3.13): AMET_RS06530 (WP_198135441.1, 381 aa), AMET_RS16995 (WP_012064549.1, 513 aa), AMET_RS17275 (WP_012064605.1, 379 aa)
  3-methyl-2-oxobutanoate + acetyl-CoA + H2O = (2S)-2-isopropylmalate + CoA + H(+)
- LeuC, 3-isopropylmalate dehydratase large subunit (COG0065; EC 4.2.1.33): AMET_RS14605 (WP_012064081.1, 425 aa), AMET_RS16990 (WP_012064548.1, 420 aa)
  (2R,3S)-3-isopropylmalate = (2S)-2-isopropylmalate
- LeuD, 3-isopropylmalate dehydratase small subunit (COG0066; EC 4.2.1.33): AMET_RS14600 (WP_012064080.1, 167 aa), AMET_RS16985 (WP_041721801.1, 170 aa)
  (2R,3S)-3-isopropylmalate = (2S)-2-isopropylmalate
- IlvE, Branched-chain amino acid aminotransferase (COG0115; EC 2.6.1.42): AMET_RS03870 (WP_012062051.1, 288 aa), AMET_RS10665 (WP_083760959.1, 279 aa), AMET_RS16385 (WP_012064427.1, 341 aa)
  L-leucine + 2-oxoglutarate = 4-methyl-2-oxopentanoate + L-glutamate
- AspB, Alanine aminotransferase (COG0436; EC 2.6.1.2): AMET_RS02535 (WP_011971639.1, 386 aa), AMET_RS07975 (WP_012062831.1, 410 aa), AMET_RS12910 (WP_041721653.1, 398 aa), AMET_RS13085 (WP_012063778.1, 397 aa), AMET_RS17155 (WP_012064581.1, 390 aa), AMET_RS22800 (WP_012065521.1, 391 aa), AMET_RS26555 (WP_083760963.1, 155 aa), AMET_RS26560 (WP_242661432.1, 51 aa)
  L-alanine + 2-oxoglutarate = pyruvate + L-glutamate
Not found in this genome: TyrB (COG1448)
